Organism: Calamus simplicifolius
Source: MapMan bin assignment (PLAZA 5.0)

Genes assigned to this bin (2):
- CALSI_Maker00004933
- CALSI_Maker00029612

MapMan bin: Protein modification > phosphorylation > AGC protein kinase superfamily > protein kinase (AGC-VI/PKA)
Identifier: 18.4.6.3
Parent bin: Protein modification > phosphorylation > AGC protein kinase superfamily
